Xylan Metabolism in Catenovulum agarivorans YM01
Subsystem of EMBL GEMs Catenovulum agarivorans YM01, a genome-scale metabolic model of Catenovulum agarivorans YM01. It holds 4 reactions and 3 genes.
The model file names no subsystems; reactions are grouped by the subsystem or pathway that their identifiers have in BiGG, VMH, KEGG or MetaCyc, so a group may be only a fragment of its pathway.

1. Alpha-glucuronidase, de-branching xylan (GLCURS1)
   H2O + Xylan (4 backbone units, 1 glcur side chain) <-> D-Glucuronate + Xylotetraose  (cytosol)
   Genes: WP_016953964.1

2. Exo-xylosidase (XYLOS1)
   3 H2O + Xylotetraose <-> 4 D-Xylose  (cytosol)
   Genes: WP_016954135.1 or WP_016957735.1

3. Exo-xylosidase (XYLOS2)
   2 H2O + Xylotriose <-> 3 D-Xylose  (cytosol)
   Genes: WP_016954135.1 or WP_016957735.1

4. Exo-xylosidase (XYLOS3)
   H2O + Xylobiose <-> 2 D-Xylose  (cytosol)
   Genes: WP_016954135.1 or WP_016957735.1

Genes: WP_016953964.1, WP_016954135.1, WP_016957735.1